Glutathione metabolism in Quiscalus mexicanus

Class: Sulfur metabolism. Proteins placed by automatic annotation (unreviewed entries).

Member: glutathione gamma-glutamate hydrolase (EC 3.4.19.13); gamma-glutamyltransferase (EC 2.3.2.2). Genes: Ggt1 (QUIMEX_R10121, A0A7L2EY65)
  glutathione + H2O = L-cysteinylglycine + L-glutamate [RHEA:28807]
  an N-terminal (5-L-glutamyl)-[peptide] + an alpha-amino acid = 5-L-glutamyl amino acid + an N-terminal L-alpha-aminoacyl-[peptide] [RHEA:23904]
  an S-substituted glutathione + H2O = an S-substituted L-cysteinylglycine + L-glutamate [RHEA:59468]
